Organism: Botryotinia narcissicola. Proteins placed by automatic annotation (unreviewed entries).

Other members. Genes: BOTNAR_0201g00100 (A0A4Z1I9S0)

Pathway: protein lipoylation via exogenous pathway (protein modification) in Botryotinia narcissicola.
